L-leucine degradation in Rhynochetos jubatus

Class: Amino-acid degradation. Proteins placed by automatic annotation (unreviewed entries).

Sub-pathway: (S)-3-hydroxy-3-methylglutaryl-CoA from 3-isovaleryl-CoA
Step 1 of 3: isovaleryl-CoA dehydrogenase (EC 1.3.8.4); short-chain acyl-CoA dehydrogenase (EC 1.3.8.1). Genes: Ivd (RHYJUB_R07628, A0A7K6RQX3)
  3-methylbutanoyl-CoA + oxidized [electron-transfer flavoprotein] + H(+) = 3-methylbut-2-enoyl-CoA + reduced [electron-transfer flavoprotein] [RHEA:12276]
  butanoyl-CoA + oxidized [electron-transfer flavoprotein] + H(+) = (2E)-butenoyl-CoA + reduced [electron-transfer flavoprotein] [RHEA:24004]
  pentanoyl-CoA + oxidized [electron-transfer flavoprotein] + H(+) = (2E)-pentenoyl-CoA + reduced [electron-transfer flavoprotein] [RHEA:43456]
  hexanoyl-CoA + oxidized [electron-transfer flavoprotein] + H(+) = (2E)-hexenoyl-CoA + reduced [electron-transfer flavoprotein] [RHEA:43464]
Step 2 of 3: methylcrotonoyl-CoA carboxylase (EC 6.4.1.4). Genes: Mccc2_0 (RHYJUB_R07064, A0A7K6RM95), Mccc2_1 (RHYJUB_R09640, A0A7K6RVH9)
  3-methylbut-2-enoyl-CoA + hydrogencarbonate + ATP = 3-methyl-(2E)-glutaconyl-CoA + ADP + phosphate + H(+) [RHEA:13589]
